3',5'-cyclic di-GMP biosynthesis in Marinobacter adhaerens

Class: Purine metabolism. Proteins placed by automatic annotation (unreviewed entries).

Member: diguanylate cyclase (EC 2.7.7.65). Genes: HLV39_04575 (A0A851HU22)
  2 GTP = 3',3'-c-di-GMP + 2 diphosphate [RHEA:24898]
